XMP biosynthesis via de novo pathway in Lutibacter maritimus

Class: Purine metabolism. Proteins placed by automatic annotation (unreviewed entries).

Sub-pathway: XMP from IMP
Step 1 of 1: IMP dehydrogenase (EC 1.1.1.205). Genes: guaB (SAMN04488006_0702, A0A1I6NXU1)
  IMP + NAD(+) + H2O = XMP + NADH + H(+) [RHEA:11708]
